One subsystem of KBase model GCF_000186885.1, a genome-scale metabolic model of Desulfobulbus propionicus DSM 2032: 3 reactions and 9 genes.
The model file names no subsystems; reactions are grouped by the subsystem or pathway that their identifiers have in BiGG, VMH, KEGG or MetaCyc, so a group may be only a fragment of its pathway.

1. ATP:D-tagatose-6-phosphate 1-phosphotransferase, EC 2.7.1.11, 2.7.1.144, 2.7.1.56
   ATP + D-Tagatose 6-phosphate ⇌ ADP + H+ + D-Tagatose 1,6-biphosphate  (cytosol)
   Genes: DESPR_RS13000 and DESPR_RS02990

2. UDPglucose 4-epimerase, EC 5.1.3.2
   UDP-glucose ⇌ UDP-galactose  (cytosol)
   Genes: DESPR_RS03505 and DESPR_RS15975 and DESPR_RS02600 and DESPR_RS12355 and DESPR_RS13180 and DESPR_RS03535

3. UTP:alpha-D-galactose-1-phosphate uridylyltransferase, EC 2.7.7.10
   UTP + D-Galactose 1-phosphate ⇌ PPi + UDP-galactose  (cytosol)
   Genes: DESPR_RS09815

Subsystem: Galactose metabolism